A KEGG organism pathway
Organism: Staphylococcus arlettae (Prokaryotes > Bacteria > Bacilli > Staphylococcus)
Genes are placed on KEGG's reference pathway by orthology. The organism may not use every step.

Genes:
  ligA (SAP2_09510): DNA ligase [K01972; EC 6.5.1.2]
  dnaE (SAP2_11410): DNA polymerase III subunit alpha [K02337; EC 2.7.7.7]
  dnaN (SAP2_00020): DNA polymerase III subunit beta [K02338; EC 2.7.7.7]
  holA (SAP2_12630): DNA polymerase III subunit delta [K02340; EC 2.7.7.7]
  SAP2_23490: DNA polymerase III subunit delta' [K02341; EC 2.7.7.7]
  SAP2_09600: DNA polymerase III subunit epsilon [K02342; EC 2.7.7.7]
  SAP2_23550: DNA polymerase III subunit gamma/tau [K02343; EC 2.7.7.7]
  mutS (SAP2_15460): DNA mismatch repair protein MutS [K03555]
  mutL (SAP2_15450): DNA mismatch repair protein MutL [K03572]
  xseA (SAP2_13260): exodeoxyribonuclease 7 large subunit [K03601; EC 3.1.11.6]
  xseB (SAP2_13270): exodeoxyribonuclease 7 small subunit [K03602; EC 3.1.11.6]
  pcrA (SAP2_09500): ATP-dependent DNA helicase PcrA [K03657; EC 5.6.2.4]
  polC (SAP2_15810): DNA polymerase III PolC-type [K03763; EC 2.7.7.7]
  mutS2 (SAP2_16840): DNA mismatch repair protein MutS2 [K07456]
  SAP2_12180: single-stranded-DNA-specific exonuclease [K07462; EC 3.1.-.-]

The pathway described above: Mismatch repair - Staphylococcus arlettae
KEGG pathway sarl03430
Class: Genetic Information Processing > Replication and repair
